Carbohydrate-active enzymes of one genome, by CAZy family (locus or protein name [GenBank protein]).
Glycoside Hydrolases (GH) in 5 proteins; GlycosylTransferases (GT) in 1 proteins; Carbohydrate-Binding Modules (CBM) in 1 proteins

GH13 (2): V2P52_03015 [XWT54475.1]; V2P52_00935 [XWT54780.1]
GH33 (1): V2P52_03055 [XWT54483.1]
GH65 (1): V2P52_00940 [XWT54781.1]
GT2 (1): V2P52_01420 [XWT54865.1]
CBM48+GH13 (1): V2P52_00930 [XWT54779.1]

The entry described above is Mesomycoplasma hyorhinis JF5820_42_3.